# Photosynthesis > photophosphorylation > chlororespiration > NADH dehydrogenase-like (NDH) complex > electron donor-binding subcomplex E > component NdhU

Organism: Hordeum vulgare
Source: MapMan bin assignment (PLAZA 5.0)

Genes assigned to this bin (1):
- Horvu_MOREX_5H01G212800

Identifier: 1.1.8.1.5.3
Parent bin: Photosynthesis > photophosphorylation > chlororespiration > NADH dehydrogenase-like (NDH) complex > electron donor-binding subcomplex E
